L-proline degradation into L-glutamate in Algoriphagus hitonicola

Class: Amino-acid degradation. Proteins placed by automatic annotation (unreviewed entries).

Sub-pathway: L-glutamate from L-proline
Step 2 of 2: L-glutamate gamma-semialdehyde dehydrogenase (EC 1.2.1.88). Genes: SAMN04487988_12025 (A0A1I2XLE5)
  L-glutamate 5-semialdehyde + NAD(+) + H2O = L-glutamate + NADH + 2 H(+) [RHEA:30235]
